EHMT1: predicted functional interactions
Reactome functional interaction network. Organism: Homo sapiens.

EHMT1 has a predicted functional interaction (classifier score) with BRD3 (0.95), CBX1 (0.93), CTBP1 (0.88), CTBP2 (0.88), DNMT3A (0.91), EZH1 (0.89), EZH2 (0.93), HDAC1 (0.92), JARID2 (0.92), PRDM6 (0.91), RCOR1 (0.88), SETDB1 (0.95), SUV39H1 (0.93), SUV39H2 (0.93), ZNF217 (0.93).